Heme biosynthesis in Miniimonas S16

Genome GCF_003074035.1 (Actinomycetota); 10 of 14 orthologous groups present.

- GlnS, Glutamyl-tRNA synthetase (COG0008; EC 6.1.1.17): DCS86_RS03380 (WP_108717822.1, 495 aa)
  tRNA(Glu) + L-glutamate + ATP = L-glutamyl-tRNA(Glu) + AMP + diphosphate
- HemA, Glutamyl-tRNA reductase (COG0373; EC 1.2.1.70): DCS86_RS00500 (WP_159096309.1, 434 aa)
  (S)-4-amino-5-oxopentanoate + tRNA(Glu) + NADP(+) = L-glutamyl-tRNA(Glu) + NADPH + H(+)
- HemL, Glutamate-1-semialdehyde aminotransferase (COG0001; EC 5.4.3.8): DCS86_RS00540 (WP_108719858.1, 438 aa)
  (S)-4-amino-5-oxopentanoate = 5-aminolevulinate
- HemB, Delta-aminolevulinic acid dehydratase (porphobilinogen synthase) (COG0113; EC 4.2.1.24): DCS86_RS00535 (WP_108717390.1, 322 aa)
  2 5-aminolevulinate = porphobilinogen + 2 H2O + H(+)
- HemC, Porphobilinogen deaminase (COG0181; EC 2.5.1.61): DCS86_RS00525 (WP_108717388.1, 312 aa)
  4 porphobilinogen + H2O = hydroxymethylbilane + 4 NH4(+)
- HemD, Uroporphyrinogen-III synthase (COG1587; EC 4.2.1.75): DCS86_RS00530 (WP_108717389.1, 304 aa)
  hydroxymethylbilane = uroporphyrinogen III + H2O
- HemE, Uroporphyrinogen-III decarboxylase (COG0407; EC 4.1.1.37): DCS86_RS00505 (WP_108717385.1, 362 aa), DCS86_RS06230 (WP_159096413.1, 369 aa)
  uroporphyrinogen III + 4 H(+) = coproporphyrinogen III + 4 CO2
- HemN, Coproporphyrinogen III oxidase, SAM-dependent (COG0635; EC 1.3.98.3): DCS86_RS02440 (WP_108717681.1, 406 aa)
  coproporphyrinogen III + 2 S-adenosyl-L-methionine = protoporphyrinogen IX + 2 5'-deoxyadenosine + 2 L-methionine + 2 CO2
- HemY, Protoporphyrinogen IX oxidase (COG1232; EC 1.3.3.4): DCS86_RS00510 (WP_108717386.1, 443 aa)
  protoporphyrinogen IX + 3 O2 = protoporphyrin IX + 3 H2O2
- HemH, Protoheme ferro-lyase (ferrochelatase) (COG0276; EC 4.99.1.1): DCS86_RS00520 (WP_234418001.1, 390 aa)
Not found in this genome: HemF (COG0408), FldA (COG0716), HemJ (COG1981), CysG2 (COG1648)
